Organism: Exophiala aquamarina CBS 119918. Proteins placed by automatic annotation (unreviewed entries).

Sub-pathway: glutathione from L-cysteine and L-glutamate
Step 1 of 2: glutamate--cysteine ligase (EC 6.3.2.2). Genes: A1O9_05281 (A0A072PB97)
  L-cysteine + L-glutamate + ATP = gamma-L-glutamyl-L-cysteine + ADP + phosphate + H(+) [RHEA:13285]
Step 2 of 2: glutathione synthase (EC 6.3.2.3). Genes: A1O9_02686 (A0A072PML5)
  gamma-L-glutamyl-L-cysteine + glycine + ATP = glutathione + ADP + phosphate + H(+) [RHEA:13557]

Not placed at a step:
Other members. Genes: A1O9_05610 (A0A072PD46)

Pathway: glutathione biosynthesis (sulfur metabolism) in Exophiala aquamarina CBS 119918.
